A KEGG organism pathway
Organism: Lupinus angustifolius (narrow-leaved blue lupine) (Eukaryotes > Plants > Eudicots > Pea family)
Derived from the reference map by orthology, which does not show that the pathway is active here.

[Reactions]
- GDP-L-fucose + [Protein]-L-serine <=> GDP + G13052 (R09295, EC 2.4.1.221). Catalysed by peptide-O-fucosyltransferase: 109361081, 109337715, 109345750.
- UDP-N-acetyl-D-glucosamine + [Protein]-L-serine <=> UDP + G12573 (R09304, EC 2.4.1.255). Catalysed by protein O-GlcNAc transferase: 109334379, 109354277, 109348304.

[Other genes on the map]
- 109354769: peptidyl serine alpha-galactosyltransferase-like [K20781; EC 2.4.1.-]
- 109344368: peptidyl serine alpha-galactosyltransferase-like [K20781; EC 2.4.1.-]
- 109355058: hydroxyproline O-arabinosyltransferase 3-like [K20782; EC 2.4.2.58]
- 109359055: hydroxyproline O-arabinosyltransferase 3-like [K20782; EC 2.4.2.58]
- 109356829: hydroxyproline O-arabinosyltransferase 3-like [K20782; EC 2.4.2.58]
- 109357705: hydroxyproline O-arabinosyltransferase 1-like [K20782; EC 2.4.2.58]
- 109363430: hydroxyproline O-arabinosyltransferase 3-like [K20782; EC 2.4.2.58]
- 109325043: hydroxyproline O-arabinosyltransferase 3-like [K20782; EC 2.4.2.58]
- 109357800: hydroxyproline O-arabinosyltransferase 1-like [K20782; EC 2.4.2.58]
- 109347665: arabinosyltransferase RRA3-like [K20783; EC 2.4.2.-]
- 109351514: arabinosyltransferase RRA3-like [K20783; EC 2.4.2.-]
- 109358378: arabinosyltransferase RRA3 [K20783; EC 2.4.2.-]
- 109348956: arabinosyltransferase XEG113-like [K20784; EC 2.4.2.-]
- 109350225: arabinosyltransferase XEG113-like [K20784; EC 2.4.2.-]

Name of this pathway: Other types of O-glycan biosynthesis - Lupinus angustifolius (narrow-leaved blue lupine)
KEGG pathway lang00514
Class: Metabolism > Glycan biosynthesis and metabolism
